Spliceosome - Rhynchophorus ferrugineus (red palm weevil)
KEGG pathway rfg03040
Organism: Rhynchophorus ferrugineus (red palm weevil) (Eukaryotes > Animals > Insects > Coleoptera)
Projected from a reference pathway through KEGG orthologs, so not all of it need apply to this organism.
Class: Genetic Information Processing > Transcription

Genes
143191532: heat shock protein 70 A1-like [K03283]
143191595: heat shock 70 kDa protein cognate 4 [K03283]
143194947: heat shock cognate 71 kDa protein-like isoform X1 [K03283]
Hsc70-2 (143195509): heat shock 70 kDa protein cognate 2-like [K03283]
143198320: chaperone protein DnaK-like [K03283]
143202062: chaperone protein DnaK-like [K03283]
143203606: heat shock-related 70 kDa protein 2-like [K03283]
143204323: chaperone protein DnaK-like [K03283]
143204326: heat shock-related 70 kDa protein 2-like [K03283]
143206561: heat shock protein 68-like [K03283]
143202270: puff-specific protein Bx42-like [K06063]
cyp33 (143190211): (RefSeq) peptidylprolyl isomerase cyclophilin-33 [K09564; EC 5.2.1.8]
143191749: peptidyl-prolyl cis-trans isomerase H [K09567; EC 5.2.1.8]
Prp19 (143199380): (RefSeq) pre-mRNA processing factor 19 [K10599; EC 2.3.2.27]
SmB (143192356): (RefSeq) small ribonucleoprotein particle protein SmB [K11086]
SmD1 (143204075): (RefSeq) small ribonucleoprotein particle protein SmD1 [K11087]
SmD3 (143194033): (RefSeq) small ribonucleoprotein particle protein SmD3 [K11088]
U2A (143191027): (RefSeq) small nuclear ribonucleoprotein polypeptide A'-like U2A [K11092]
snRNP-U1-70K (143198939): (RefSeq) small ribonucleoprotein particle U1 subunit 70K [K11093]
snf (143203717): (RefSeq) U1 small nuclear ribonucleoprotein A snf [K11094]
snRNP-U1-C (143195473): (RefSeq) small ribonucleoprotein particle U1 subunit C [K11095]
SmD2 (143192485): (RefSeq) small ribonucleoprotein particle protein SmD2 [K11096]
SmE (143203702): (RefSeq) small ribonucleoprotein particle protein SmE [K11097]
SmF (143202787): (RefSeq) small ribonucleoprotein particle protein SmF [K11098]
SNRPG (143199429): (RefSeq) small nuclear ribonucleoprotein G [K11099]
143200305: U4/U6.U5 tri-snRNP-associated protein 1 isoform X1 [K11984]
143199186: U6 snRNA-associated Sm-like protein LSm2 [K12621]
LSm3 (143206801): (RefSeq) U6 snRNA-associated Sm-like protein LSm3 isoform X1 [K12622]
143203958: U6 snRNA-associated Sm-like protein LSm5 [K12624]
143201766: U6 snRNA-associated Sm-like protein LSm6 [K12625]
LSm7 (143205790): (RefSeq) U6 snRNA-associated Sm-like protein LSm7 [K12626]
143192820: U6 snRNA-associated Sm-like protein LSm8 [K12627]
U4-U6-60K (143190200): (RefSeq) U4-U6 small nuclear riboprotein factor 60K isoform X1 [K12662]
Cypl (143204024): (RefSeq) peptidyl-prolyl cis-trans isomerase-like 1 Cypl [K12733; EC 5.2.1.8]
143193323: heterogeneous nuclear ribonucleoprotein A1, A2/B1 homolog [K12741]
Prp5 (143202900): (RefSeq) pre-mRNA processing factor 5 isoform X1 [K12811; EC 5.6.2.7]
Hel25E (143202371): (RefSeq) ATP-dependent RNA helicase 25E [K12812; EC 5.6.2.7]
l(2)37Cb (143192443): (RefSeq) DEAH-box helicase 16 lethal (2) 37Cb [K12813; EC 5.6.2.6]
l(1)G0007 (143195802): (RefSeq) ATP-dependent RNA helicase l(1)G0007 [K12815; EC 5.6.2.6]
143198192: pre-mRNA-processing factor 17 [K12816]
Prp18 (143190161): (RefSeq) pre-mRNA processing factor 18 [K12817]
pea (143191055): (RefSeq) ATP-dependent RNA helicase pea [K12818; EC 5.6.2.6]
Slu7 (143190319): (RefSeq) pre-mRNA-splicing factor Slu7 isoform X1 [K12819]
Dhx15 (143206665): (RefSeq) DEAH-box helicase 15 [K12820; EC 5.6.2.6]
Prp40 (143192805): (RefSeq) pre-mRNA processing factor 40 [K12821]
143198494: RNA-binding protein 25 isoform X1 [K12822]
143198231: uncharacterized protein LOC143198231 isoform X1 [K12823; EC 5.6.2.7]
143198233: putative ATP-dependent RNA helicase DDX17 [K12823; EC 5.6.2.7]
143198237: uncharacterized protein LOC143198237 [K12823; EC 5.6.2.7]
143191594: transcription elongation regulator 1 isoform X1 [K12824]
Sf3a1 (143195707): (RefSeq) splicing factor 3a subunit 1 [K12825]
Sf3a2 (143193333): (RefSeq) splicing factor 3a subunit 2 [K12826]
noi (143196647): (RefSeq) splicing factor 3a subunit 3 noi [K12827]
Sf3b1 (143190889): (RefSeq) splicing factor 3b subunit 1 isoform X1 [K12828]
Sf3b2 (143195392): (RefSeq) splicing factor 3b subunit 2 [K12829]
Sf3b3 (143198515): (RefSeq) splicing factor 3b subunit 3 [K12830]
Spx (143199993): (RefSeq) spliceosomal protein on the X [K12831]
Sf3b5 (143201644): (RefSeq) splicing factor 3b subunit 5 [K12832]
Sf3b6 (143189930): (RefSeq) splicing factor 3b subunit 6 [K12833]
143189906: PHD finger-like domain-containing protein 5A [K12834]
143189907: PHD finger-like domain-containing protein 5A [K12834]
143198036: ATP-dependent RNA helicase DDX42 [K12835; EC 5.6.2.7]
U2af38 (143200065): (RefSeq) U2 small nuclear riboprotein auxiliary factor 38 [K12836]
U2af50 (143196970): (RefSeq) U2 small nuclear riboprotein auxiliary factor 50 [K12837]
hfp (143192318): (RefSeq) poly(U)-binding-splicing factor hfp isoform X1 [K12838]
Spf30 (143206926): survival of motor neuron-related-splicing factor 30-like [K12839]
Spf45 (143202776): (RefSeq) splicing factor 45 [K12840]
scaf6 (143200303): (RefSeq) SR-related CTD associated factor 6 isoform X1 [K12841]
143197438: U2 snRNP-associated SURP motif-containing protein [K12842]
Prp3 (143191212): (RefSeq) pre-mRNA processing factor 3 [K12843]
Prp31 (143199349): (RefSeq) pre-mRNA processing factor 31 [K12844]
hoip (143198906): (RefSeq) NHP2-like protein 1 hoip [K12845]
ytr (143190073): (RefSeq) U4/U6.U5 small nuclear ribonucleoprotein 27 kDa protein yantar [K12846]
Usp39 (143204250): (RefSeq) ubiquitin specific protease 39 [K12847]
143199777: zinc finger matrin-type protein 2 [K12848]
Prp38 (143201154): (RefSeq) pre-mRNA processing factor 38 [K12849]
143195142: pre-mRNA-splicing factor 38B isoform X1 [K12850]
143193166: 116 kDa U5 small nuclear ribonucleoprotein component [K12852]
l(3)72Ab (143190730): (RefSeq) U5 small nuclear ribonucleoprotein l(3)72Ab [K12854; EC 5.6.2.6]
Prp6 (143203881): (RefSeq) pre-mRNA processing factor 6 [K12855]
Prp8 (143198451): (RefSeq) pre-mRNA processing factor 8 [K12856]
143199138: U5 small nuclear ribonucleoprotein 40 kDa protein [K12857]
143193894: putative ATP-dependent RNA helicase DDX23 [K12858; EC 5.6.2.7]
Dim1 (143205212): (RefSeq) thioredoxin-like protein Dim1 [K12859]
Cdc5 (143190301): (RefSeq) cell division cycle protein 21 [K12860]
BCAS2 (143202794): (RefSeq) BCAS2 pre-mRNA processing factor [K12861]
Tango4 (143195573): (RefSeq) transport and golgi organization 4 [K12862]
c12.1 (143202907): (RefSeq) spliceosome-associated protein CWC15 [K12863]
143194176: beta-catenin-like protein 1 [K12864]
PQBP1 (143192578): (RefSeq) poly-glutamine tract binding protein 1 isoform X1 [K12865]
143198929: uncharacterized protein LOC143198929 [K12866]
fand (143192446): (RefSeq) pre-mRNA-splicing factor SYF1 fand [K12867]
143189178: pre-mRNA-splicing factor Syf2 [K12868]
crn (143191671): (RefSeq) pre-mRNA splicing factor crn [K12869]
143200337: pre-mRNA-splicing factor ISY1 homolog [K12870]
143190017: coiled-coil domain-containing protein 12 [K12871]
143205119: pre-mRNA-splicing factor RBM22 [K12872]
l(1)10Bb (143206824): (RefSeq) BUD31-like protein [K12873]
143200835: RNA helicase aquarius [K12874]
tsu (143195786): (RefSeq) 40S ribosomal protein S12 homolog tsunagi [K12876]
Hpr1 (143206737): (RefSeq) THO complex 1-like protein Hpr1 [K12878]
tho2 (143193388): (RefSeq) THO complex subunit 2-like protein [K12879]
tex (143203963): (RefSeq) THO complex 3 homolog tex [K12880]
143190355: aly/REF export factor 2-like [K12881]
143190356: THO complex subunit 4-like [K12881]
Ref1 (143190757): aly/REF export factor 2-like [K12881]
143192010: aly/REF export factor 2-like [K12881]
143192011: aly/REF export factor 2-like [K12881]
143192012: aly/REF export factor 2-like [K12881]
143192013: aly/REF export factor 2-like [K12881]
Cbp80 (143195273): (RefSeq) nuclear cap-binding protein subunit 1 [K12882]
Cbp20 (143203007): (RefSeq) cap binding protein 20 [K12883]
HnRNP-K (143194862): (RefSeq) heterogeneous nuclear ribonucleoprotein K isoform X1 [K12886]
SF2 (143192619): (RefSeq) splicing factor 2 [K12890]
SC35 (143205740): (RefSeq) SR family splicing factor SC35 isoform X1 [K12891]
143195779: serine-arginine protein 55-like [K12893]
143196090: serine/arginine-rich splicing factor 5-like [K12893]
143198136: serine-arginine protein 55-like [K12893]
143198266: serine/arginine-rich splicing factor 4-like [K12893]
143198687: serine-arginine protein 55-like [K12893]
143199353: serine/arginine-rich splicing factor 7-like [K12896]
143205163: serine/arginine-rich splicing factor x16-like isoform X1 [K12896]
tra2 (143190905): (RefSeq) transformer 2 isoform X1 [K12897]
143195394: eukaryotic initiation factor 4A-III [K13025; EC 5.6.2.7]
SF1 (143195752): (RefSeq) splicing factor 1 isoform X1 [K13095]
caz (143190983): (RefSeq) FUS RNA binding protein cabeza [K13098]
143191732: G-patch domain and KOW motifs-containing protein [K13101]
143204138: uncharacterized protein LOC143204138 [K13106]
143196041: uncharacterized protein LOC143196041 [K13107]
143190117: putative serine/threonine-protein kinase DDB_G0280133 isoform X1 [K13108]
thoc5 (143203492): (RefSeq) THO complex subunit 5 [K13174]
thoc6 (143190753): (RefSeq) THO complex subunit 6 isoform X1 [K13175]
thoc7 (143196942): (RefSeq) THO complex subunit 7 [K13176]
143192119: U1 spliceosomal RNA [K14276]
143196761: U1 spliceosomal RNA [K14276]
143196773: U1 spliceosomal RNA [K14276]
143199204: U1 spliceosomal RNA [K14276]
143199216: U1 spliceosomal RNA [K14276]
143199227: U1 spliceosomal RNA [K14276]
143199234: U1 spliceosomal RNA [K14276]
143199236: U1 spliceosomal RNA [K14276]
143201791: U1 spliceosomal RNA [K14276]
143201792: U1 spliceosomal RNA [K14276]
143201793: U1 spliceosomal RNA [K14276]
143201794: U1 spliceosomal RNA [K14276]
143201795: U1 spliceosomal RNA [K14276]
143201796: U1 spliceosomal RNA [K14276]
143201802: U1 spliceosomal RNA [K14276]
143201813: U1 spliceosomal RNA [K14276]
143201825: U1 spliceosomal RNA [K14276]
143201837: U1 spliceosomal RNA [K14276]
143204353: U1 spliceosomal RNA [K14276]
143204365: U1 spliceosomal RNA [K14276]
143199205: U2 spliceosomal RNA [K14277]
143201797: U2 spliceosomal RNA [K14277]
143201798: U2 spliceosomal RNA [K14277]
143201799: U2 spliceosomal RNA [K14277]
143201800: U2 spliceosomal RNA [K14277]
143201801: U2 spliceosomal RNA [K14277]
143201803: U2 spliceosomal RNA [K14277]
143201804: U2 spliceosomal RNA [K14277]
143201805: U2 spliceosomal RNA [K14277]
143201806: U2 spliceosomal RNA [K14277]
143201807: U2 spliceosomal RNA [K14277]
143201808: U2 spliceosomal RNA [K14277]
143201809: U2 spliceosomal RNA [K14277]
143201810: U2 spliceosomal RNA [K14277]
143201811: U2 spliceosomal RNA [K14277]
143196744: U4 spliceosomal RNA [K14278]
143196745: U4 spliceosomal RNA [K14278]
143199207: U4 spliceosomal RNA [K14278]
143194485: U5 spliceosomal RNA [K14279]
143194492: U5 spliceosomal RNA [K14279]
143194494: U5 spliceosomal RNA [K14279]
143194495: U5 spliceosomal RNA [K14279]
143194503: U5 spliceosomal RNA [K14279]
143194514: U5 spliceosomal RNA [K14279]
143194526: U5 spliceosomal RNA [K14279]
143194537: U5 spliceosomal RNA [K14279]
143200376: U5 spliceosomal RNA [K14279]
143200388: U5 spliceosomal RNA [K14279]
143200397: U5 spliceosomal RNA [K14279]
143189361: U6 spliceosomal RNA [K14280]
143189362: U6 spliceosomal RNA [K14280]
143189363: U6 spliceosomal RNA [K14280]
143189364: U6 spliceosomal RNA [K14280]
143189365: U6 spliceosomal RNA [K14280]
143189366: U6 spliceosomal RNA [K14280]
143189367: U6 spliceosomal RNA [K14280]
143189368: U6 spliceosomal RNA [K14280]
143189370: U6 spliceosomal RNA [K14280]
143189371: U6 spliceosomal RNA [K14280]
143189372: U6 spliceosomal RNA [K14280]
143189373: U6 spliceosomal RNA [K14280]
143189374: U6 spliceosomal RNA [K14280]
143189376: U6 spliceosomal RNA [K14280]
143189377: U6 spliceosomal RNA [K14280]
143189378: U6 spliceosomal RNA [K14280]
143189379: U6 spliceosomal RNA [K14280]
143189380: U6 spliceosomal RNA [K14280]
143189382: U6 spliceosomal RNA [K14280]
143189383: U6 spliceosomal RNA [K14280]
143189384: U6 spliceosomal RNA [K14280]
143189385: U6 spliceosomal RNA [K14280]
143189386: U6 spliceosomal RNA [K14280]
143189387: U6 spliceosomal RNA [K14280]
143189388: U6 spliceosomal RNA [K14280]
143189389: U6 spliceosomal RNA [K14280]
143189393: U6 spliceosomal RNA [K14280]
143189394: U6 spliceosomal RNA [K14280]
143189395: U6 spliceosomal RNA [K14280]
143189396: U6 spliceosomal RNA [K14280]
143189398: U6 spliceosomal RNA [K14280]
143189400: U6 spliceosomal RNA [K14280]
143189402: U6 spliceosomal RNA [K14280]
143189404: U6 spliceosomal RNA [K14280]
143189405: U6 spliceosomal RNA [K14280]
143189406: U6 spliceosomal RNA [K14280]
143189407: U6 spliceosomal RNA [K14280]
143189408: U6 spliceosomal RNA [K14280]
143189410: U6 spliceosomal RNA [K14280]
143189411: U6 spliceosomal RNA [K14280]
143189412: U6 spliceosomal RNA [K14280]
143189413: U6 spliceosomal RNA [K14280]
143189415: U6 spliceosomal RNA [K14280]
143189419: U6 spliceosomal RNA [K14280]
143189420: U6 spliceosomal RNA [K14280]
143189421: U6 spliceosomal RNA [K14280]
143189424: U6 spliceosomal RNA [K14280]
143189427: U6 spliceosomal RNA [K14280]
143189434: U6 spliceosomal RNA [K14280]
143189437: U6 spliceosomal RNA [K14280]
143192085: U6 spliceosomal RNA [K14280]
143192086: U6 spliceosomal RNA [K14280]
143192087: U6 spliceosomal RNA [K14280]
143192088: U6 spliceosomal RNA [K14280]
143192090: U6 spliceosomal RNA [K14280]
143192091: U6 spliceosomal RNA [K14280]
143192092: U6 spliceosomal RNA [K14280]
143192093: U6 spliceosomal RNA [K14280]
143192094: U6 spliceosomal RNA [K14280]
143192095: U6 spliceosomal RNA [K14280]
143192097: U6 spliceosomal RNA [K14280]
143192098: U6 spliceosomal RNA [K14280]
143192101: U6 spliceosomal RNA [K14280]
143192102: U6 spliceosomal RNA [K14280]
143192104: U6 spliceosomal RNA [K14280]
143192105: U6 spliceosomal RNA [K14280]
143192106: U6 spliceosomal RNA [K14280]
143192108: U6 spliceosomal RNA [K14280]
143192109: U6 spliceosomal RNA [K14280]
143192110: U6 spliceosomal RNA [K14280]
143192112: U6 spliceosomal RNA [K14280]
143192113: U6 spliceosomal RNA [K14280]
143192114: U6 spliceosomal RNA [K14280]
143192117: U6 spliceosomal RNA [K14280]
143192118: U6 spliceosomal RNA [K14280]
143192120: U6 spliceosomal RNA [K14280]
143192121: U6 spliceosomal RNA [K14280]
143192122: U6 spliceosomal RNA [K14280]
143192123: U6 spliceosomal RNA [K14280]
143192124: U6 spliceosomal RNA [K14280]
143192126: U6 spliceosomal RNA [K14280]
143192131: U6 spliceosomal RNA [K14280]
143194487: U6 spliceosomal RNA [K14280]
143194497: U6 spliceosomal RNA [K14280]
143194498: U6 spliceosomal RNA [K14280]
143194499: U6 spliceosomal RNA [K14280]
143194500: U6 spliceosomal RNA [K14280]
143194502: U6 spliceosomal RNA [K14280]
143194504: U6 spliceosomal RNA [K14280]
143194505: U6 spliceosomal RNA [K14280]
143194506: U6 spliceosomal RNA [K14280]
143194507: U6 spliceosomal RNA [K14280]
143194508: U6 spliceosomal RNA [K14280]
143194509: U6 spliceosomal RNA [K14280]
143194510: U6 spliceosomal RNA [K14280]
143194511: U6 spliceosomal RNA [K14280]
143194512: U6 spliceosomal RNA [K14280]
143194513: U6 spliceosomal RNA [K14280]
143194515: U6 spliceosomal RNA [K14280]
143194517: U6 spliceosomal RNA [K14280]
143194518: U6 spliceosomal RNA [K14280]
143194519: U6 spliceosomal RNA [K14280]
143194522: U6 spliceosomal RNA [K14280]
143194523: U6 spliceosomal RNA [K14280]
143194524: U6 spliceosomal RNA [K14280]
143194527: U6 spliceosomal RNA [K14280]
143194528: U6 spliceosomal RNA [K14280]
143194529: U6 spliceosomal RNA [K14280]
143194533: U6 spliceosomal RNA [K14280]
143196746: U6 spliceosomal RNA [K14280]
143196749: U6 spliceosomal RNA [K14280]
143196750: U6 spliceosomal RNA [K14280]
143196751: U6 spliceosomal RNA [K14280]
143196752: U6 spliceosomal RNA [K14280]
143196753: U6 spliceosomal RNA [K14280]
143196754: U6 spliceosomal RNA [K14280]
143196755: U6 spliceosomal RNA [K14280]
143196756: U6 spliceosomal RNA [K14280]
143196757: U6 spliceosomal RNA [K14280]
143196758: U6 spliceosomal RNA [K14280]
143196759: U6 spliceosomal RNA [K14280]
143196760: U6 spliceosomal RNA [K14280]
143196762: U6 spliceosomal RNA [K14280]
143196763: U6 spliceosomal RNA [K14280]
143196765: U6 spliceosomal RNA [K14280]
143196766: U6 spliceosomal RNA [K14280]
143196767: U6 spliceosomal RNA [K14280]
143196768: U6 spliceosomal RNA [K14280]
143196769: U6 spliceosomal RNA [K14280]
143196771: U6 spliceosomal RNA [K14280]
143196777: U6 spliceosomal RNA [K14280]
143197824: U6 spliceosomal RNA [K14280]
143197825: U6 spliceosomal RNA [K14280]
143197827: U6 spliceosomal RNA [K14280]
143197829: U6 spliceosomal RNA [K14280]
143197832: U6 spliceosomal RNA [K14280]
143197833: U6 spliceosomal RNA [K14280]
143197834: U6 spliceosomal RNA [K14280]
143197835: U6 spliceosomal RNA [K14280]
143199208: U6 spliceosomal RNA [K14280]
143199210: U6 spliceosomal RNA [K14280]
143199211: U6 spliceosomal RNA [K14280]
143199212: U6 spliceosomal RNA [K14280]
143199213: U6 spliceosomal RNA [K14280]
143199214: U6 spliceosomal RNA [K14280]
143199215: U6 spliceosomal RNA [K14280]
143199217: U6 spliceosomal RNA [K14280]
143199218: U6 spliceosomal RNA [K14280]
143199219: U6 spliceosomal RNA [K14280]
143199220: U6 spliceosomal RNA [K14280]
143199222: U6 spliceosomal RNA [K14280]
143199223: U6 spliceosomal RNA [K14280]
143199224: U6 spliceosomal RNA [K14280]
143199225: U6 spliceosomal RNA [K14280]
143199226: U6 spliceosomal RNA [K14280]
143199229: U6 spliceosomal RNA [K14280]
143199231: U6 spliceosomal RNA [K14280]
143200377: U6 spliceosomal RNA [K14280]
143200379: U6 spliceosomal RNA [K14280]
143200380: U6 spliceosomal RNA [K14280]
143200381: U6 spliceosomal RNA [K14280]
143200382: U6 spliceosomal RNA [K14280]
143200383: U6 spliceosomal RNA [K14280]
143200384: U6 spliceosomal RNA [K14280]
143200385: U6 spliceosomal RNA [K14280]
143200398: U6 spliceosomal RNA [K14280]
143200399: U6 spliceosomal RNA [K14280]
143201812: U6 spliceosomal RNA [K14280]
143201815: U6 spliceosomal RNA [K14280]
143201816: U6 spliceosomal RNA [K14280]
143201817: U6 spliceosomal RNA [K14280]
143201818: U6 spliceosomal RNA [K14280]
143201819: U6 spliceosomal RNA [K14280]
143201820: U6 spliceosomal RNA [K14280]
143201822: U6 spliceosomal RNA [K14280]
143201823: U6 spliceosomal RNA [K14280]
143201826: U6 spliceosomal RNA [K14280]
143201832: U6 spliceosomal RNA [K14280]
143203275: U6 spliceosomal RNA [K14280]
143203276: U6 spliceosomal RNA [K14280]
143203277: U6 spliceosomal RNA [K14280]
143203278: U6 spliceosomal RNA [K14280]
143203279: U6 spliceosomal RNA [K14280]
143203283: U6 spliceosomal RNA [K14280]
143203286: U6 spliceosomal RNA [K14280]
143203288: U6 spliceosomal RNA [K14280]
143203295: U6 spliceosomal RNA [K14280]
143203297: U6 spliceosomal RNA [K14280]
143203298: U6 spliceosomal RNA [K14280]
143204354: U6 spliceosomal RNA [K14280]
143204356: U6 spliceosomal RNA [K14280]
143204357: U6 spliceosomal RNA [K14280]
143204360: U6 spliceosomal RNA [K14280]
143204361: U6 spliceosomal RNA [K14280]
143204363: U6 spliceosomal RNA [K14280]
143204367: U6 spliceosomal RNA [K14280]
143204380: U6 spliceosomal RNA [K14280]
143204381: U6 spliceosomal RNA [K14280]
143205364: U6 spliceosomal RNA [K14280]
143205365: U6 spliceosomal RNA [K14280]
143205366: U6 spliceosomal RNA [K14280]
143205368: U6 spliceosomal RNA [K14280]
143205369: U6 spliceosomal RNA [K14280]
143205371: U6 spliceosomal RNA [K14280]
143205372: U6 spliceosomal RNA [K14280]
143205373: U6 spliceosomal RNA [K14280]
143205375: U6 spliceosomal RNA [K14280]
143205378: U6 spliceosomal RNA [K14280]
143205379: U6 spliceosomal RNA [K14280]
143205386: U6 spliceosomal RNA [K14280]
143205390: U6 spliceosomal RNA [K14280]
143205391: U6 spliceosomal RNA [K14280]
btz (143201593): protein CASC3 [K14323]
143192451: uncharacterized protein LOC143192451 [K28450]
143189901: splicing factor YJU2 [K28527]
